Organism: Nocardia ignorata. Proteins placed by automatic annotation (unreviewed entries).

Sub-pathway: dUMP from dCTP
Step 1 of 1: dCTP deaminase (dUMP-forming) (EC 3.5.4.30). Genes: dcd (DFR75_1012212, A0A4R6PWT9)
  dCTP + 2 H2O = dUMP + NH4(+) + diphosphate [RHEA:19205]

Sub-pathway: dUMP from dCTP (dUTP route)
Step 2 of 2: dUTP diphosphatase (EC 3.6.1.23). Genes: dut (DFR75_101594, A0A4R6PRQ7)
  dUTP + H2O = dUMP + diphosphate + H(+) [RHEA:10248]

Pathway: dUMP biosynthesis (pyrimidine metabolism) in Nocardia ignorata.
